Protein lipoylation via exogenous pathway in Chiloscyllium punctatum

Class: Protein modification. Proteins placed by automatic annotation (unreviewed entries).

Sub-pathway: protein N(6)-(lipoyl)lysine from lipoate
Step 2 of 2: lipoyl amidotransferase (EC 2.3.1.200). Genes: chiPu_0017041 (A0A401T7F0)
  N(6)-[(R)-lipoyl]-L-lysyl-[glycine-cleavage complex H protein] + L-lysyl-[lipoyl-carrier protein] = L-lysyl-[glycine-cleavage complex H protein] + N(6)-[(R)-lipoyl]-L-lysyl-[lipoyl-carrier protein] [RHEA:16413]
  (R)-lipoyl-5'-AMP + L-lysyl-[lipoyl-carrier protein] = N(6)-[(R)-lipoyl]-L-lysyl-[lipoyl-carrier protein] + AMP + 2 H(+) [RHEA:20473]
